Clusters of the STRING functional association network
Organism: Citrus x clementina
Each line gives the genes, then the name.

V4S517_9ROSI, V4S733_9ROSI, V4SS39_9ROSI, V4U8K3_9ROSI, V4VMM8_9ROSI -> Zinc finger protein CONSTANS-like, and Transcription factor LUX/BOA-like
V4SBW8_9ROSI, V4SEE2_9ROSI, V4SGH3_9ROSI, V4SGI0_9ROSI, V4SMM1_9ROSI, V4SRU0_9ROSI, V4SRW9_9ROSI, V4SS73_9ROSI, V4SWD8_9ROSI, V4SXQ0_9ROSI, V4SY38_9ROSI, V4T1Z5_9ROSI, V4TZ00_9ROSI, V4UCI5_9ROSI, V4UDA5_9ROSI, V4UKG0_9ROSI, V4UNF0_9ROSI, V4V758_9ROSI, V4VN48_9ROSI, V4WAJ8_9ROSI -> Mixed, incl. Sigma-70 region 3, and Peptidyl-tRNA hydrolase
V4SBW8_9ROSI, V4SEE2_9ROSI, V4SY38_9ROSI, V4T1Z5_9ROSI, V4TZ00_9ROSI, V4UCI5_9ROSI, V4UDA5_9ROSI, V4UKG0_9ROSI, V4UNF0_9ROSI, V4VN48_9ROSI, V4WAJ8_9ROSI -> Mixed, incl. Peptidyl-tRNA hydrolase, and YchF, N-terminal
V4S6R8_9ROSI, V4S7R9_9ROSI, V4SSM0_9ROSI, V4SYV4_9ROSI, V4TAM9_9ROSI, V4TJC4_9ROSI, V4TPW3_9ROSI, V4TRH0_9ROSI, V4UV14_9ROSI, V4VTW0_9ROSI, V4W1Z8_9ROSI, V4WCU7_9ROSI -> Mostly uncharacterized, incl. Transcription activator GLK1/2-like, and DWD HYPERSENSITIVE TO UV-B 1
V4SSM0_9ROSI, V4TAM9_9ROSI, V4TRH0_9ROSI, V4UV14_9ROSI, V4W1Z8_9ROSI -> Mixed, incl. Transcription activator GLK1/2-like, and Protein NLP
V4S6R8_9ROSI, V4S7R9_9ROSI, V4SYV4_9ROSI, V4TPW3_9ROSI, V4WCU7_9ROSI -> Mixed, incl. DWD HYPERSENSITIVE TO UV-B 1, and Myb family transcription factor HRS1-like
V4SBW8_9ROSI, V4SEE2_9ROSI, V4SY38_9ROSI, V4UKG0_9ROSI, V4UNF0_9ROSI, V4VN48_9ROSI -> Mixed, incl. YchF, N-terminal, and Cyclic-nucleotide phosphodiesterase activity
V4S8N1_9ROSI, V4SAE5_9ROSI, V4SAI5_9ROSI, V4SCT6_9ROSI, V4SUS9_9ROSI, V4T6G4_9ROSI, V4TCN8_9ROSI, V4TJH9_9ROSI, V4TM74_9ROSI, V4TQ65_9ROSI, V4TRD8_9ROSI, V4TVR3_9ROSI, V4TWA5_9ROSI, V4TYW8_9ROSI, V4U2V1_9ROSI, V4UAC2_9ROSI, V4UB84_9ROSI, V4UPH8_9ROSI, V4UV43_9ROSI, V4W3B0_9ROSI, V4W631_9ROSI -> Mixed, incl. Catalytic domain of ctd-like phosphatases, and Zinc finger protein CONSTANS-like
V4SAE5_9ROSI, V4SUS9_9ROSI, V4TCN8_9ROSI, V4TJH9_9ROSI, V4TM74_9ROSI, V4TQ65_9ROSI, V4TRD8_9ROSI, V4TWA5_9ROSI, V4TYW8_9ROSI, V4U2V1_9ROSI, V4UAC2_9ROSI, V4W3B0_9ROSI, V4W631_9ROSI -> Mixed, incl. Zinc finger protein CONSTANS-like, and Protein ENHANCED DISEASE RESISTANCE 2, C-terminal
V4TCN8_9ROSI, V4TJH9_9ROSI, V4TM74_9ROSI, V4TWA5_9ROSI, V4U2V1_9ROSI, V4UAC2_9ROSI -> Mixed, incl. Zinc finger protein CONSTANS-like, and AT4G37440-like
V4SAE5_9ROSI, V4TRD8_9ROSI, V4TYW8_9ROSI, V4W3B0_9ROSI, V4W631_9ROSI -> Mixed, incl. Reticulon-like protein B17/18/21, and TPX2
V4RH53_9ROSI, V4RKU4_9ROSI, V4RUJ7_9ROSI, V4RWD3_9ROSI, V4S182_9ROSI, V4S343_9ROSI, V4S7D4_9ROSI, V4SED3_9ROSI, V4SHT9_9ROSI, V4SJ04_9ROSI, V4SJI7_9ROSI, V4SJW9_9ROSI, V4SQ37_9ROSI, V4SRT9_9ROSI, V4SS92_9ROSI, V4SV55_9ROSI, V4SVF0_9ROSI, V4SY88_9ROSI, V4SYT7_9ROSI, V4T7D2_9ROSI, V4T7D6_9ROSI, V4T7I4_9ROSI, V4T8R8_9ROSI, V4TE46_9ROSI, V4TEA5_9ROSI, V4TEV2_9ROSI, V4TIF4_9ROSI, V4TKI5_9ROSI, V4TKY0_9ROSI, V4TN77_9ROSI, V4TNZ0_9ROSI, V4TRX3_9ROSI, V4TT43_9ROSI, V4TUB9_9ROSI, V4TYJ2_9ROSI, V4TZW6_9ROSI, V4U3I7_9ROSI, V4U3J2_9ROSI, V4U4F1_9ROSI, V4U6H9_9ROSI, V4U7K5_9ROSI, V4U9J0_9ROSI, V4UA98_9ROSI, V4UEU9_9ROSI, V4UFY6_9ROSI, V4UGI8_9ROSI, V4UIA5_9ROSI, V4UIW1_9ROSI, V4UJF0_9ROSI, V4UKM7_9ROSI, V4UL99_9ROSI, V4UQA3_9ROSI, V4URJ5_9ROSI, V4UUG9_9ROSI, V4V3D9_9ROSI, V4V7M1_9ROSI, V4V872_9ROSI, V4VND3_9ROSI, V4VYV6_9ROSI, V4W4F8_9ROSI -> Mixed, incl. DNA-binding domain in plant proteins such as APETALA2 and EREBPs, and Zinc finger, Dof-type
V4RH53_9ROSI, V4RKU4_9ROSI, V4RUJ7_9ROSI, V4RWD3_9ROSI, V4S343_9ROSI, V4S7D4_9ROSI, V4SED3_9ROSI, V4SHT9_9ROSI, V4SJ04_9ROSI, V4SJI7_9ROSI, V4SJW9_9ROSI, V4SQ37_9ROSI, V4SRT9_9ROSI, V4SS92_9ROSI, V4SV55_9ROSI, V4SY88_9ROSI, V4SYT7_9ROSI, V4T7D2_9ROSI, V4T7D6_9ROSI, V4T7I4_9ROSI, V4T8R8_9ROSI, V4TE46_9ROSI, V4TEA5_9ROSI, V4TIF4_9ROSI, V4TKI5_9ROSI, V4TN77_9ROSI, V4TNZ0_9ROSI, V4TRX3_9ROSI, V4TUB9_9ROSI, V4TYJ2_9ROSI, V4TZW6_9ROSI, V4U3I7_9ROSI, V4U3J2_9ROSI, V4U4F1_9ROSI, V4U6H9_9ROSI, V4U7K5_9ROSI, V4U9J0_9ROSI, V4UA98_9ROSI, V4UGI8_9ROSI, V4UIA5_9ROSI, V4UIW1_9ROSI, V4UJF0_9ROSI, V4UKM7_9ROSI, V4UL99_9ROSI, V4UQA3_9ROSI, V4URJ5_9ROSI, V4UUG9_9ROSI, V4V3D9_9ROSI, V4V7M1_9ROSI, V4V872_9ROSI, V4VND3_9ROSI, V4VYV6_9ROSI, V4W4F8_9ROSI -> Mixed, incl. DNA-binding domain in plant proteins such as APETALA2 and EREBPs, and PLATZ transcription factor
V4RH53_9ROSI, V4RUJ7_9ROSI, V4S7D4_9ROSI, V4SED3_9ROSI, V4SJ04_9ROSI, V4SJI7_9ROSI, V4SJW9_9ROSI, V4SQ37_9ROSI, V4SRT9_9ROSI, V4SS92_9ROSI, V4SV55_9ROSI, V4SY88_9ROSI, V4SYT7_9ROSI, V4T7D2_9ROSI, V4T7D6_9ROSI, V4T7I4_9ROSI, V4T8R8_9ROSI, V4TE46_9ROSI, V4TIF4_9ROSI, V4TKI5_9ROSI, V4TNZ0_9ROSI, V4TUB9_9ROSI, V4TYJ2_9ROSI, V4TZW6_9ROSI, V4U3I7_9ROSI, V4U4F1_9ROSI, V4U6H9_9ROSI, V4U9J0_9ROSI, V4UA98_9ROSI, V4UGI8_9ROSI, V4UIA5_9ROSI, V4UKM7_9ROSI, V4UL99_9ROSI, V4UQA3_9ROSI, V4UUG9_9ROSI, V4V3D9_9ROSI, V4V7M1_9ROSI, V4V872_9ROSI, V4VND3_9ROSI, V4VYV6_9ROSI, V4W4F8_9ROSI -> Mixed, incl. DNA-binding domain in plant proteins such as APETALA2 and EREBPs, and PLATZ transcription factor
V4RH53_9ROSI, V4RUJ7_9ROSI, V4S7D4_9ROSI, V4SED3_9ROSI, V4SJ04_9ROSI, V4SJI7_9ROSI, V4SJW9_9ROSI, V4SQ37_9ROSI, V4SV55_9ROSI, V4SY88_9ROSI, V4SYT7_9ROSI, V4T7D2_9ROSI, V4T7D6_9ROSI, V4T7I4_9ROSI, V4T8R8_9ROSI, V4TE46_9ROSI, V4TIF4_9ROSI, V4TNZ0_9ROSI, V4TYJ2_9ROSI, V4U4F1_9ROSI, V4U6H9_9ROSI, V4U9J0_9ROSI, V4UA98_9ROSI, V4UGI8_9ROSI, V4UIA5_9ROSI, V4UKM7_9ROSI, V4UL99_9ROSI, V4UQA3_9ROSI, V4UUG9_9ROSI, V4V3D9_9ROSI, V4V7M1_9ROSI, V4V872_9ROSI, V4VND3_9ROSI, V4VYV6_9ROSI, V4W4F8_9ROSI -> Mixed, incl. DNA-binding domain in plant proteins such as APETALA2 and EREBPs, and Zinc finger, Dof-type
V4RH53_9ROSI, V4RUJ7_9ROSI, V4S7D4_9ROSI, V4SED3_9ROSI, V4SJ04_9ROSI, V4SJI7_9ROSI, V4SJW9_9ROSI, V4SQ37_9ROSI, V4SV55_9ROSI, V4SY88_9ROSI, V4SYT7_9ROSI, V4T7D2_9ROSI, V4T7I4_9ROSI, V4TE46_9ROSI, V4TIF4_9ROSI, V4TNZ0_9ROSI, V4TYJ2_9ROSI, V4U4F1_9ROSI, V4U6H9_9ROSI, V4UGI8_9ROSI, V4UIA5_9ROSI, V4UKM7_9ROSI, V4UL99_9ROSI, V4UQA3_9ROSI, V4V3D9_9ROSI, V4VND3_9ROSI, V4W4F8_9ROSI -> Mixed, incl. PLATZ transcription factor, and DNA-binding domain in plant proteins such as APETALA2 and EREBPs
V4RUJ7_9ROSI, V4S7D4_9ROSI, V4SED3_9ROSI, V4SJ04_9ROSI, V4SJI7_9ROSI, V4SJW9_9ROSI, V4SQ37_9ROSI, V4SV55_9ROSI, V4SY88_9ROSI, V4T7D2_9ROSI, V4TIF4_9ROSI, V4TYJ2_9ROSI, V4U4F1_9ROSI, V4U6H9_9ROSI, V4UGI8_9ROSI, V4UIA5_9ROSI, V4UKM7_9ROSI, V4UL99_9ROSI, V4UQA3_9ROSI, V4V3D9_9ROSI, V4VND3_9ROSI, V4W4F8_9ROSI -> Mixed, incl. PLATZ transcription factor, and ACT domain-containing protein ACR1-12
V4S7D4_9ROSI, V4SJW9_9ROSI, V4SQ37_9ROSI, V4SV55_9ROSI, V4SY88_9ROSI, V4T7D2_9ROSI, V4TIF4_9ROSI, V4U6H9_9ROSI, V4UGI8_9ROSI, V4UIA5_9ROSI, V4UKM7_9ROSI, V4UL99_9ROSI, V4UQA3_9ROSI, V4V3D9_9ROSI, V4VND3_9ROSI, V4W4F8_9ROSI -> Mixed, incl. PLATZ transcription factor, and Negative regulation of abscisic acid-activated signaling pathway
V4S7D4_9ROSI, V4SQ37_9ROSI, V4SV55_9ROSI, V4SY88_9ROSI, V4TIF4_9ROSI, V4UIA5_9ROSI, V4UKM7_9ROSI, V4UQA3_9ROSI, V4V3D9_9ROSI, V4VND3_9ROSI, V4W4F8_9ROSI -> Mostly uncharacterized, incl. Alfin, and Dilute domain
V4S7D4_9ROSI, V4SV55_9ROSI, V4SY88_9ROSI, V4UQA3_9ROSI, V4V3D9_9ROSI -> Mixed, incl. Alfin, and Response to peptide hormone
V4RH53_9ROSI, V4SYT7_9ROSI, V4T7I4_9ROSI, V4TE46_9ROSI, V4TNZ0_9ROSI -> Regulation of chlorophyll biosynthetic process, and Pigment binding
V4RKU4_9ROSI, V4RWD3_9ROSI, V4S343_9ROSI, V4SHT9_9ROSI, V4TN77_9ROSI -> Plant specific mitochondrial import receptor subunit TOM20, and Ethylene-responsive transcription factor
V4SVF0_9ROSI, V4TEV2_9ROSI, V4TKY0_9ROSI, V4TT43_9ROSI, V4UFY6_9ROSI -> Mixed, incl. SAP30, C-terminal domain superfamily, and Zinc finger, Dof-type
V4SGI0_9ROSI, V4SMM1_9ROSI, V4SRW9_9ROSI, V4SS73_9ROSI, V4SWD8_9ROSI, V4SXQ0_9ROSI -> Sigma-70 region 3, and Peptide chain release factor 2
V4RTF3_9ROSI, V4RVF1_9ROSI, V4RZQ2_9ROSI, V4S428_9ROSI, V4SGK2_9ROSI, V4SGS7_9ROSI, V4SHV4_9ROSI, V4SQ28_9ROSI, V4SYM6_9ROSI, V4T0E5_9ROSI, V4T2N4_9ROSI, V4TEP9_9ROSI, V4TIM5_9ROSI, V4TKA8_9ROSI, V4TW16_9ROSI, V4TWD5_9ROSI, V4U1W4_9ROSI, V4U338_9ROSI, V4UEJ3_9ROSI, V4UJW4_9ROSI, V4W8I6_9ROSI, V4W8U7_9ROSI, V4W8Y1_9ROSI -> Zinc finger, Dof-type, and DNA-binding domain in plant proteins such as APETALA2 and EREBPs
V4RZQ2_9ROSI, V4SGK2_9ROSI, V4SGS7_9ROSI, V4SQ28_9ROSI, V4T0E5_9ROSI, V4T2N4_9ROSI, V4TIM5_9ROSI, V4TKA8_9ROSI, V4TW16_9ROSI, V4U338_9ROSI, V4UEJ3_9ROSI, V4UJW4_9ROSI, V4W8I6_9ROSI, V4W8U7_9ROSI, V4W8Y1_9ROSI -> Mixed, incl. Zinc finger, Dof-type, and Plant specific mitochondrial import receptor subunit TOM20
V4SQ28_9ROSI, V4TIM5_9ROSI, V4TW16_9ROSI, V4UEJ3_9ROSI, V4UJW4_9ROSI -> Zinc finger, Dof-type, and DNA-binding domain in plant proteins such as APETALA2 and EREBPs
V4SGK2_9ROSI, V4SGS7_9ROSI, V4T0E5_9ROSI, V4T2N4_9ROSI, V4TKA8_9ROSI, V4U338_9ROSI, V4W8Y1_9ROSI -> Mixed, incl. Plant specific mitochondrial import receptor subunit TOM20, and Zinc finger, Dof-type
V4RTF3_9ROSI, V4RVF1_9ROSI, V4SHV4_9ROSI, V4SYM6_9ROSI, V4TEP9_9ROSI, V4U1W4_9ROSI -> Mixed, incl. Nodulation, and Zinc finger, Dof-type
V4RFU7_9ROSI, V4RW47_9ROSI, V4S0A9_9ROSI, V4S1F1_9ROSI, V4S5S2_9ROSI, V4SBI6_9ROSI, V4SLU8_9ROSI, V4SR53_9ROSI, V4TH44_9ROSI, V4UB35_9ROSI, V4UCZ5_9ROSI, V4UKB1_9ROSI, V4WD21_9ROSI -> Mixed, incl. PLATZ transcription factor, and Euchromatin binding
V4RFU7_9ROSI, V4RW47_9ROSI, V4S5S2_9ROSI, V4SBI6_9ROSI, V4SR53_9ROSI, V4UB35_9ROSI, V4UKB1_9ROSI -> Mixed, incl. Euchromatin binding, and Zinc finger, Dof-type
V4RQU5_9ROSI, V4S0C2_9ROSI, V4S1B5_9ROSI, V4SF48_9ROSI, V4T9X4_9ROSI, V4TC94_9ROSI, V4TKW8_9ROSI, V4TT10_9ROSI, V4TWU2_9ROSI, V4TXQ7_9ROSI, V4TYA5_9ROSI, V4U0I6_9ROSI, V4U216_9ROSI, V4U2Q6_9ROSI, V4UBY1_9ROSI, V4UEC1_9ROSI, V4UEQ1_9ROSI, V4UPW2_9ROSI, V4V3A4_9ROSI, V4VBT4_9ROSI, V4VST4_9ROSI, V4WEQ9_9ROSI -> AP2/ERF domain superfamily, and Translocase of chloroplast Toc86/159
V4RQU5_9ROSI, V4S0C2_9ROSI, V4S1B5_9ROSI, V4SF48_9ROSI, V4TC94_9ROSI, V4TKW8_9ROSI, V4TT10_9ROSI, V4TWU2_9ROSI, V4TXQ7_9ROSI, V4U0I6_9ROSI, V4U216_9ROSI, V4UBY1_9ROSI, V4UPW2_9ROSI, V4V3A4_9ROSI, V4VBT4_9ROSI, V4VST4_9ROSI -> Translocase of chloroplast Toc86/159, and AP2/ERF domain superfamily
V4RQU5_9ROSI, V4S0C2_9ROSI, V4SF48_9ROSI, V4TKW8_9ROSI, V4TT10_9ROSI, V4TWU2_9ROSI, V4U0I6_9ROSI, V4U216_9ROSI, V4UBY1_9ROSI, V4UPW2_9ROSI, V4VBT4_9ROSI -> Mixed, incl. Translocase of chloroplast Toc86/159, and Ethylene-responsive transcription factor
V4SF48_9ROSI, V4TT10_9ROSI, V4U0I6_9ROSI, V4UPW2_9ROSI, V4VBT4_9ROSI -> Translocase of chloroplast Toc86/159, and Ethylene-responsive transcription factor
V4RQU5_9ROSI, V4S0C2_9ROSI, V4TKW8_9ROSI, V4TWU2_9ROSI, V4UBY1_9ROSI -> Mixed, incl. Translocase of chloroplast Toc86/159, and Dehydration-responsive element-binding protein 1A-I
V4S398_9ROSI, V4SB50_9ROSI, V4TB90_9ROSI, V4TB99_9ROSI, V4TJH7_9ROSI, V4TN70_9ROSI, V4TYI9_9ROSI, V4U3N6_9ROSI, V4UTV0_9ROSI, V4VDQ8_9ROSI, V4VKC5_9ROSI, V4WCL3_9ROSI -> Mixed, incl. ELMO domain, and UBA-like domain DUF1421
V4S398_9ROSI, V4TB90_9ROSI, V4TB99_9ROSI, V4TJH7_9ROSI, V4UTV0_9ROSI -> ELMO domain, and STI1/HOP, DP domain
V4SB50_9ROSI, V4TYI9_9ROSI, V4U3N6_9ROSI, V4VDQ8_9ROSI, V4WCL3_9ROSI -> Mixed, incl. AP2/ERF transcription factor ERF/PTI6, and Induced systemic resistance, jasmonic acid mediated signaling pathway
V4T4V7_9ROSI, V4T824_9ROSI, V4TSP8_9ROSI, V4U698_9ROSI, V4U905_9ROSI, V4UB99_9ROSI -> Glycosyltransferase HPAT/SRGT1-like, and Other types of O-glycan biosynthesis
